A KEGG organism pathway
Organism: Streptomyces cyanogenus (Prokaryotes > Bacteria > Actinomycetota > Streptomyces)
Derived from the reference map by orthology, which does not show that the pathway is active here.

## Reactions
  L-4-Hydroxyphenylglycine + L-Arginine + L-Serine => Nocardicin G. 5 ATP + 3 L-4-Hydroxyphenylglycine + L-Arginine + L-Serine + H2O <=> 5 AMP + 5 Diphosphate + Nocardicin G + L-4-Hydroxyphenylglycyl-L-arginine (R10880). Catalysed by MbtH protein: S1361_05235, S1361_29295, S1361_35410.
  L-Aspartate => 4-Phospho-L-aspartate. ATP + L-Aspartate <=> ADP + 4-Phospho-L-aspartate (R00480, EC 2.7.2.4). Catalysed by aspartate kinase: ask (S1361_21470).
  Sulfate => Adenylyl sulfate. ATP + Sulfate <=> Diphosphate + Adenylyl sulfate (R00529, EC 2.7.7.4). Catalysed by sulfate adenylyltransferase subunit 1: cysNC (S1361_30625); sulfate adenylyltransferase subunit 2: cysD (S1361_30630).
  Pyruvate + L-Aspartate 4-semialdehyde => (2S,4S)-4-Hydroxy-2,3,4,5-tetrahydrodipicolinate. L-Aspartate 4-semialdehyde + Pyruvate <=> (2S,4S)-4-Hydroxy-2,3,4,5-tetrahydrodipicolinate + H2O (R10147, EC 4.3.3.7). Catalysed by 4-hydroxy-tetrahydrodipicolinate synthase: dapA1 (S1361_07365), dapA2 (S1361_10455), yagE (S1361_13795), dapA3 (S1361_20415), dapA4 (S1361_28430).
  (2S,4S)-4-Hydroxy-2,3,4,5-tetrahydrodipicolinate => 2,3,4,5-Tetrahydrodipicolinate. 2,3,4,5-Tetrahydrodipicolinate + NAD+ + H2O <=> (2S,4S)-4-Hydroxy-2,3,4,5-tetrahydrodipicolinate + NADH + H+ (R04198, EC 1.17.1.8). Catalysed by 4-hydroxy-tetrahydrodipicolinate reductase: dapB (S1361_28405).
  (2S,4S)-4-Hydroxy-2,3,4,5-tetrahydrodipicolinate => 2,3,4,5-Tetrahydrodipicolinate. 2,3,4,5-Tetrahydrodipicolinate + NADP+ + H2O <=> (2S,4S)-4-Hydroxy-2,3,4,5-tetrahydrodipicolinate + NADPH + H+ (R04199, EC 1.17.1.8). Catalysed by 4-hydroxy-tetrahydrodipicolinate reductase: dapB.
  (S)-4-Hydroxymandelate => 4-Hydroxyphenylglyoxylate. (S)-4-Hydroxymandelate + Oxygen <=> 4-Hydroxyphenylglyoxylate + Hydrogen peroxide (R06633, EC 1.1.3.46). Catalysed by 4-hydroxymandelate oxidase: S1361_20500.

## Other genes on the map
  asd1 (S1361_14575): Aspartate-semialdehyde dehydrogenase [K00133; EC 1.2.1.11]
  asd2 (S1361_21475): Aspartate-semialdehyde dehydrogenase [K00133; EC 1.2.1.11]

Name of this pathway: Monobactam biosynthesis - Streptomyces cyanogenus
KEGG pathway scyg00261
Class: Metabolism > Biosynthesis of other secondary metabolites

Monobactams are beta-lactam antibiotics containing a monocyclic beta-lactam nucleus, which is structurally different from penicillin and cephalosporin core structures with another fused ring. This diagram shows biosynthesis of nocardicin A, a naturally occurring monobactam, via the pentapeptide formed by condensation of L-4-hydroxyphenylglycine (L-pHPG), L-arginine and L-serine. Other naturally occurring monobactams are also shown but the biosynthetic pathway is not yet fully characterized. Sulfazecin and other 3-aminomonobactamic acid derivatives are derived from serine or threonine, and tabtoxinine-beta-lactam is a phytotoxin. Aztreonam, a synthetic monobactam originally isolated as SQ 26,180 from Chromobacterium violaceum, is the first clinically used monobactam.
